# Bradyrhizobium betae PL7HG1

Carbohydrate-active enzymes of this genome, by CAZy family (locus or protein name [GenBank protein]).
Taxonomy ID: 244734
Lineage: cellular organisms; Bacteria; Pseudomonadati; Pseudomonadota; Alphaproteobacteria; Hyphomicrobiales; Nitrobacteraceae; Bradyrhizobium
Glycoside Hydrolases (GH) in 42 proteins; GlycosylTransferases (GT) in 61 proteins; Carbohydrate Esterases (CE) in 6 proteins; Carbohydrate-Binding Modules (CBM) in 6 proteins

GH1 (1): F8237_25460 [QFI75449.1]
GH3 (1): F8237_31875 (NagZ) [QFI76593.1]
GH4 (1): F8237_28035 [QFI75912.1]
GH5 (1): F8237_12355 [QFI73120.1]
GH10 (1): F8237_08565 [QFI72435.1]
GH13 (3): F8237_22890 (TreY) [QFI74999.1]; F8237_22915 [QFI77279.1]; F8237_22910 (TreS) [QFI75003.1]
GH15 (1): F8237_22925 [QFI75005.1]
GH16 (1): F8237_11500 [QFI77146.1]
GH17 (1): F8237_32310 [QFI76673.1]
GH17+GT2 (1): F8237_32300 [QFI76671.1]
GH23 (11): F8237_18295 [QFI74176.1]; F8237_28690 [QFI76028.1]; F8237_06395 [QFI72043.1]; F8237_25925 [QFI75530.1]; F8237_23430 [QFI75096.1]; F8237_30495 [QFI76344.1]; F8237_29090 [QFI77354.1]; F8237_34705 [QFI77478.1]; F8237_14125 [QFI73433.1]; F8237_30200 [QFI76296.1]; F8237_31775 [QFI76574.1]
GH39 (1): F8237_08025 [QFI72335.1]
GH77 (1): F8237_22920 (MalQ) [QFI75004.1]
GH79 (1): F8237_17675 [QFI77225.1]
GH102 (1): F8237_15400 [QFI77191.1]
GH103 (7): F8237_20225 [QFI74530.1]; F8237_07700 [QFI72275.1]; F8237_02870 [QFI71398.1]; F8237_09400 [QFI72583.1]; F8237_23260 [QFI75064.1]; F8237_32000 [QFI76616.1]; F8237_34140 [QFI76989.1]
GH176 (1): F8237_06185 [QFI72005.1]
GH186 (1): F8237_07500 [QFI77103.1]
GHnc (2): F8237_22400 [QFI74913.1]; F8237_08055 [QFI72339.1]
GT1 (1): F8237_07535 (fragment) [QFI72249.1]
GT2 (15): F8237_10550 [QFI72799.1]; F8237_07505 (MdoH) [QFI72247.1]; F8237_20785 [QFI74627.1]; F8237_10340 [QFI72758.1]; F8237_26580 [QFI75653.1]; F8237_33750 [QFI77416.1]; F8237_10545 [QFI72798.1]; F8237_13510 [QFI73328.1]; F8237_26835 [QFI75695.1]; F8237_28105 [QFI75926.1]; F8237_07630 [QFI72264.1]; F8237_13515 [QFI77166.1]; F8237_26275 [QFI75595.1]; F8237_26430 [QFI75625.1]; F8237_28985 [QFI76079.1]
GT4 (18): F8237_29000 [QFI76082.1]; F8237_26865 [QFI75701.1]; F8237_08035 [QFI72336.1]; F8237_08015 [QFI72333.1]; F8237_28995 [QFI76081.1]; F8237_26650 [QFI75663.1]; F8237_06195 [QFI72007.1]; F8237_08010 [QFI77116.1]; F8237_08045 [QFI72338.1]; F8237_23540 [QFI75116.1]; F8237_00205 (fragment) [QFI77028.1]; F8237_11975 [QFI73051.1]; F8237_03645 [QFI71540.1]; F8237_11980 [QFI73052.1]; F8237_26365 [QFI75612.1]; F8237_08030 [QFI77117.1]; F8237_00195 [QFI70927.1]; F8237_30885 [QFI76414.1]
GT5 (2): F8237_24455 [QFI75284.1]; F8237_06085 (GlgA) [QFI71988.1]
GT9 (1): F8237_26720 (WaaF) [QFI75675.1]
GT19 (1): F8237_31510 (LpxB) [QFI76524.1]
GT20 (1): F8237_16935 [QFI73947.1]
GT26 (1): F8237_10565 [QFI72802.1]
GT28 (1): F8237_23740 (MurG) [QFI75154.1]
GT30 (1): F8237_10270 [QFI72745.1]
GT32 (1): F8237_16125 [QFI73800.1]
GT35 (1): F8237_18750 [QFI74257.1]
GT39 (1): F8237_07855 [QFI72304.1]
GT41 (2): F8237_31645 [QFI76550.1]; F8237_28970 [QFI76076.1]
GT51 (4): F8237_13625 (MtgA) [QFI73346.1]; F8237_04530 [QFI71701.1]; F8237_33765 (PbpC) [QFI77417.1]; F8237_00240 [QFI70935.1]
GT119 (1): F8237_23735 (FtsW) [QFI75153.1]
GT121 (3): F8237_26735 [QFI77324.1]; F8237_00210 [QFI70929.1]; F8237_23640 [QFI75136.1]
GTnc (5): F8237_04720 [QFI71736.1]; F8237_26420 [QFI75623.1]; F8237_26745 [QFI75678.1]; F8237_07315 [QFI72213.1]; F8237_17860 (fragment) [QFI74099.1]
CE4 (5): F8237_30065 [QFI76270.1]; F8237_00915 [QFI71056.1]; F8237_25535 (PuuE) [QFI75461.1]; F8237_30060 [QFI76269.1]; F8237_15800 [QFI73740.1]
CE11 (1): F8237_23775 [QFI75161.1]
CBM48+GH13 (4): F8237_22905 (GlgB) [QFI75002.1]; F8237_22900 (GlgX) [QFI75001.1]; F8237_22895 (TreZ) [QFI75000.1]; F8237_05320 (GlgX) [QFI71845.1]
CBM50 (1): F8237_16775 [QFI73919.1]
CBM50+CBM50 (1): F8237_31930 [QFI76603.1]